L-arginine biosynthesis in Lachnoanaerobaculum saburreum

Class: Amino-acid biosynthesis. Proteins placed by automatic annotation (unreviewed entries).

Sub-pathway: N(2)-acetyl-L-ornithine from L-glutamate
Step 1 of 4: amino-acid N-acetyltransferase (EC 2.3.1.1); glutamate N-acetyltransferase (EC 2.3.1.35). Genes: argJ (HMPREF1866_00962, A0A133ZUN0)
  L-glutamate + acetyl-CoA = N-acetyl-L-glutamate + CoA + H(+) [RHEA:24292]
  N(2)-acetyl-L-ornithine + L-glutamate = N-acetyl-L-glutamate + L-ornithine [RHEA:15349]
Step 2 of 4: acetylglutamate kinase (EC 2.7.2.8). Genes: argB (HMPREF1866_00961, A0A133ZUQ3)
  N-acetyl-L-glutamate + ATP = N-acetyl-L-glutamyl 5-phosphate + ADP [RHEA:14629]
Step 3 of 4: N-acetyl-gamma-glutamyl-phosphate reductase (EC 1.2.1.38). Genes: argC (HMPREF1866_00964, A0A133ZUN3)
  N-acetyl-L-glutamate 5-semialdehyde + phosphate + NADP(+) = N-acetyl-L-glutamyl 5-phosphate + NADPH + H(+) [RHEA:21588]
Step 4 of 4: acetylornithine transaminase (EC 2.6.1.11). Genes: argD (HMPREF1866_00960, A0A133ZUM9)
  N(2)-acetyl-L-ornithine + 2-oxoglutarate = N-acetyl-L-glutamate 5-semialdehyde + L-glutamate [RHEA:18049]

Sub-pathway: carbamoyl phosphate from bicarbonate
Step 1 of 1: carbamoyl-phosphate synthase (glutamine-hydrolyzing) (EC 6.3.5.5). Genes: carA (HMPREF1866_01337, A0A133ZQ61)
  hydrogencarbonate + L-glutamine + 2 ATP + H2O = carbamoyl phosphate + L-glutamate + 2 ADP + phosphate + 2 H(+) [RHEA:18633]
  L-glutamine + H2O = L-glutamate + NH4(+) [RHEA:15889]
Step 1 of 1: carbamoyl-phosphate synthase (glutamine-hydrolyzing) (EC 6.3.5.5); carbamoyl-phosphate synthase (ammonia) (EC 6.3.4.16). Genes: carB (HMPREF1866_01338, A0A133ZQ71)
  hydrogencarbonate + L-glutamine + 2 ATP + H2O = carbamoyl phosphate + L-glutamate + 2 ADP + phosphate + 2 H(+) [RHEA:18633]
  hydrogencarbonate + NH4(+) + 2 ATP = carbamoyl phosphate + 2 ADP + phosphate + 2 H(+) [RHEA:18029]

Sub-pathway: L-arginine from L-ornithine and carbamoyl phosphate
Step 2 of 3: argininosuccinate synthase (EC 6.3.4.5). Genes: argG (HMPREF1866_00823, A0A133ZX91)
  L-citrulline + L-aspartate + ATP = 2-(N(omega)-L-arginino)succinate + AMP + diphosphate + H(+) [RHEA:10932]
Step 3 of 3: argininosuccinate lyase (EC 4.3.2.1). Genes: argH (HMPREF1866_02654, A0A133ZDR5)
  2-(N(omega)-L-arginino)succinate = fumarate + L-arginine [RHEA:24020]

Not placed at a step:
Other members. Genes: argR (HMPREF1866_00757, A0A133ZX04)
